Organism: Pisum sativum
Source: MapMan bin assignment (PLAZA 5.0)

Kinase (2):
Psat3g179960, Psat1g017520

MapMan bin: Cellular respiration > pyruvate oxidation > mitochondrial pyruvate dehydrogenase complex > regulation
Identifier: 2.2.1.4
Parent bin: Cellular respiration > pyruvate oxidation > mitochondrial pyruvate dehydrogenase complex
Child terms with annotated genes: Cellular respiration > pyruvate oxidation > mitochondrial pyruvate dehydrogenase complex > regulation > pyruvate dehydrogenase kinase (2)
